CTP biosynthesis via de novo pathway in Agromyces kandeliae

Class: Pyrimidine metabolism. Proteins placed by automatic annotation (unreviewed entries).

Sub-pathway: UDP from UMP (UMPK route)
Step 1 of 1: UMP kinase (EC 2.7.4.22). Genes: pyrH (GJR97_15395, A0A6L5R524)
  UMP + ATP = UDP + ADP [RHEA:24400]

Sub-pathway: CTP from UDP
Step 2 of 2: CTP synthase (glutamine hydrolyzing) (EC 6.3.4.2). Genes: pyrG (GJR97_01115, A0A6L5QX10)
  UTP + L-glutamine + ATP + H2O = CTP + L-glutamate + ADP + phosphate + 2 H(+) [RHEA:26426]
  L-glutamine + H2O = L-glutamate + NH4(+) [RHEA:15889]
  UTP + NH4(+) + ATP = CTP + ADP + phosphate + 2 H(+) [RHEA:16597]
